Adenosylcobalamin biosynthesis in Aminomonas paucivorans DSM 12260

Class: Cofactor biosynthesis. Proteins placed by automatic annotation (unreviewed entries).

Sub-pathway: cob(II)yrinate a,c-diamide from sirohydrochlorin (anaerobic route)
Step 6 of 10: cobalt-precorrin-5B (C(1))-methyltransferase (EC 2.1.1.195). Genes: cbiD (Apau_0158, E3CWU0)
  Co-precorrin-5B + S-adenosyl-L-methionine = Co-precorrin-6A + S-adenosyl-L-homocysteine [RHEA:26285]
Step 10 of 10: cobyrinate a,c-diamide synthase (glutamine-hydrolyzing) (EC 6.3.5.11). Genes: cobQ (Apau_0186, E3CXN0)
  cob(II)yrinate + 2 L-glutamine + 2 ATP + 2 H2O = cob(II)yrinate a,c diamide + 2 L-glutamate + 2 ADP + 2 phosphate + 2 H(+) [RHEA:26289]

Sub-pathway: adenosylcobalamin from cob(II)yrinate a,c-diamide
Step 2 of 7: corrinoid adenosyltransferase (EC 2.5.1.17). Genes: Apau_1775 (E3CVK0)
  2 cob(II)yrinate a,c diamide + reduced [electron-transfer flavoprotein] + 2 ATP = 2 adenosylcob(III)yrinate a,c-diamide + 2 triphosphate + oxidized [electron-transfer flavoprotein] + 3 H(+) [RHEA:11528]
  2 cob(II)alamin + reduced [electron-transfer flavoprotein] + 2 ATP = 2 adenosylcob(III)alamin + 2 triphosphate + oxidized [electron-transfer flavoprotein] + 3 H(+) [RHEA:28671]
Step 5 of 7: adenosylcobinamide-phosphate guanylyltransferase (EC 2.7.7.62); adenosylcobinamide kinase (EC 2.7.1.156). Genes: Apau_2349 (E3D083)
  adenosylcob(III)inamide phosphate + GTP + H(+) = adenosylcob(III)inamide-GDP + diphosphate [RHEA:22712]
  adenosylcob(III)inamide + ATP = adenosylcob(III)inamide phosphate + ADP + H(+) [RHEA:15769]
  adenosylcob(III)inamide + GTP = adenosylcob(III)inamide phosphate + GDP + H(+) [RHEA:15765]
Step 7 of 7: adenosylcobinamide-GDP ribazoletransferase (EC 2.7.8.26). Genes: cobS (Apau_2348, E3D082)
  alpha-ribazole 5'-phosphate + adenosylcob(III)inamide-GDP = adenosylcob(III)alamin 5'-phosphate + GMP + H(+) [RHEA:23560]
  alpha-ribazole + adenosylcob(III)inamide-GDP = adenosylcob(III)alamin + GMP + H(+) [RHEA:16049]

Not placed at a step:
Other members. Genes: cobD (Apau_1772, E3CVJ7), Apau_0155 (E3CWT7), Apau_0156 (E3CWT8), Apau_0157 (E3CWT9), Apau_0161 (E3CX82)
